Biosynthesis of amino acids in Saccharomyces eubayanus
Subsystem of Saccharomyces_eubayanus (Yeast-Species-GEMs, models), a genome-scale metabolic model of Saccharomyces eubayanus. It holds 133 reactions and 107 genes.

1. 2-deoxy-D-arabino-heptulosonate 7-phosphate synthetase (r_0020), EC 2.5.1.54
   D-erythrose 4-phosphate + H2O + phosphoenolpyruvate -> 7-phospho-2-dehydro-3-deoxy-D-arabino-heptonic acid + phosphate  (mitochondrion)
   Genes: A0A0L8RNZ6_SACEU

2. 2-methylcitrate synthase (r_0028), EC 2.3.3.1
   H2O + oxaloacetate + propionyl-CoA -> 2-methylcitrate + CoA + H+  (mitochondrion)
   Genes: A0A0L8RAV3_SACEU

3. 2-oxo-4-methyl-3-carboxypentanoate decarboxylation (r_0030), EC 2.6.1.42
   (2S)-2-isopropyl-3-oxosuccinate + H+ -> 4-methyl-2-oxopentanoate + CO2  (mitochondrion)
   Genes: A0A0L8RIJ8_SACEU or A0A0L8RHA7_SACEU

4. leucine transaminase (r_0700), EC 2.6.1.42
   2-oxoglutarate + L-leucine <-> 4-methyl-2-oxopentanoate + L-glutamate  (mitochondrion)
   Genes: A0A0L8RIJ8_SACEU or A0A0L8RHA7_SACEU

5. acteylornithine transaminase (r_0118), EC 2.6.1.11
   2-acetamido-5-oxopentanoate + L-glutamate -> 2-oxoglutarate + N(2)-acetyl-L-ornithine  (mitochondrion)
   Genes: A0A0L8RHM4_SACEU

6. isoleucine transaminase (r_0664), EC 2.6.1.42
   2-oxoglutarate + L-isoleucine <-> (S)-3-methyl-2-oxopentanoate + L-glutamate  (mitochondrion)
   Genes: A0A0L8RIJ8_SACEU or A0A0L8RHA7_SACEU

7. aspartate transaminase (r_0217), EC 2.6.1.1
   L-glutamate + oxaloacetate -> 2-oxoglutarate + L-aspartate  (mitochondrion)
   Genes: A0A0L8RFL6_SACEU

8. L-alanine transaminase (r_0674), EC 2.6.1.2
   2-oxoglutarate + L-alanine <-> L-glutamate + pyruvate  (mitochondrion)
   Genes: A0A0L8RF17_SACEU or A0A0L8RNB5_SACEU

9. N-acteylglutamate synthase (r_0761), EC 2.3.1.1, 2.3.1.35
   acetyl-CoA + L-glutamate <-> CoA + H+ + N-acetyl-L-glutamate  (mitochondrion)
   Genes: A0A0L8RGI0_SACEU or A0A0L8RD81_SACEU

10. acetylglutamate kinase (r_0115), EC 1.2.1.38, 2.7.2.8
   ATP + N-acetyl-L-glutamate -> ADP + N-acetyl-L-gamma-glutamyl phosphate  (mitochondrion)
   Genes: A0A0L8RKI9_SACEU

11. N-acetyl-g-glutamyl-phosphate reductase (r_0759), EC 1.2.1.38, 2.7.2.8
   H+ + N-acetyl-L-gamma-glutamyl phosphate + NADPH -> 2-acetamido-5-oxopentanoate + NADP(+) + phosphate  (mitochondrion)
   Genes: A0A0L8RKI9_SACEU

12. isocitrate dehydrogenase (r_2131), EC 1.1.1.42
   isocitrate + NADP(+) -> 2-oxoglutarate + CO2 + NADPH  (mitochondrion)
   Genes: A0A0L8RER2_SACEU or A0A0L8RD82_SACEU or A0A0L8RMC1_SACEU

13. L-erythro-4-hydroxyglutamate:2-oxoglutarate aminotransferase (r_0682), EC 2.6.1.1
   2-oxoglutarate + erythro-4-hydroxy-L-glutamic acid -> 4-hydroxy-2-oxoglutarate + L-glutamate  (mitochondrion)
   Genes: A0A0L8RFL6_SACEU

14. ornithine transacetylase (r_0818), EC 2.3.1.1, 2.3.1.35
   L-glutamate + N(2)-acetyl-L-ornithine -> N-acetyl-L-glutamate + ornithine  (mitochondrion)
   Genes: A0A0L8RD81_SACEU

15. valine transaminase, mitochondiral (r_1088), EC 2.6.1.42
   2-oxoglutarate + L-valine <-> 3-methyl-2-oxobutanoate + L-glutamate  (mitochondrion)
   Genes: A0A0L8RIJ8_SACEU or A0A0L8RHA7_SACEU

16. 2-isopropylmalate synthase (r_0025), EC 2.3.3.13
   3-methyl-2-oxobutanoate + acetyl-CoA + H2O -> 2-isopropylmalate + CoA + H+  (mitochondrion)
   Genes: A0A0L8RC84_SACEU or A0A0L8RC84_SACEU

17. homocitrate synthase (r_1838), EC 2.3.3.14
   2-oxoglutarate + acetyl-CoA + H2O -> CoA + H+ + homocitrate  (mitochondrion)
   Genes: A0A0L8RL97_SACEU or A0A0L8RM32_SACEU

18. 2-methylcitrate dehydratase (r_0027), EC 4.2.1.36
   homocitrate <-> but-1-ene-1,2,4-tricarboxylic acid + H2O  (mitochondrion)
   Genes: A0A0L8RP21_SACEU

19. homoacontinate hydratase (r_0542), EC 4.2.1.36
   but-1-ene-1,2,4-tricarboxylic acid + H2O <-> homoisocitrate  (mitochondrion)
   Genes: A0A0L8REX6_SACEU or A0A0L8RP21_SACEU or A0A0L8RGC2_SACEU

20. homoisocitrate dehydrogenase (r_0545), EC 1.1.1.87
   homoisocitrate + NAD -> 2-oxoadipic acid + CO2 + H+ + NADH  (mitochondrion)
   Genes: A0A0L8RH84_SACEU

21. 2-aceto-2-hydroxybutanoate synthase (r_0016), EC 2.2.1.6
   2-oxobutanoate + H+ + pyruvate -> (S)-2-acetyl-2-hydroxybutanoate + CO2  (mitochondrion)
   Genes: (A0A0L8RMZ9_SACEU and A0A0L8RDY9_SACEU) or A0A0L8RDY9_SACEU

22. ketol-acid reductoisomerase (2-aceto-2-hydroxybutanoate) (r_0669), EC 1.1.1.86
   (S)-2-acetyl-2-hydroxybutanoate + H+ + NADPH -> (2R,3R)-2,3-dihydroxy-3-methylpentanoate + NADP(+)  (mitochondrion)
   Genes: A0A0L8RF71_SACEU

23. dihydroxy-acid dehydratase (2,3-dihydroxy-3-methylpentanoate) (r_0353), EC 4.2.1.9
   (2R,3R)-2,3-dihydroxy-3-methylpentanoate -> (S)-3-methyl-2-oxopentanoate + H2O  (mitochondrion)
   Genes: A0A0L8RGQ5_SACEU

24. acetolactate synthase (r_0097), EC 2.2.1.6
   H+ + 2 pyruvate -> 2-acetyllactic acid + CO2  (mitochondrion)
   Genes: (A0A0L8RMZ9_SACEU and A0A0L8RDY9_SACEU) or A0A0L8RDY9_SACEU

25. acetohydroxy acid isomeroreductase (r_0096), EC 1.1.1.86
   2-acetyllactic acid + H+ + NADPH -> (R)-2,3-dihydroxy-3-methylbutanoate + NADP(+)  (mitochondrion)
   Genes: A0A0L8RF71_SACEU

26. dihydroxy-acid dehydratase (2,3-dihydroxy-3-methylbutanoate) (r_0352), EC 4.2.1.9
   (R)-2,3-dihydroxy-3-methylbutanoate -> 3-methyl-2-oxobutanoate + H2O  (mitochondrion)
   Genes: A0A0L8RGQ5_SACEU

27. 3-isopropylmalate dehydratase (r_0060), EC 4.2.1.33
   (2R,3S)-3-isopropylmalate <-> 2-isopropylmaleic acid + H2O  (cytoplasm)
   Genes: A0A0L8RJG9_SACEU

28. 2-isopropylmalate hydratase (r_0023), EC 4.2.1.33
   2-isopropylmaleic acid + H2O <-> 2-isopropylmalate  (cytoplasm)
   Genes: A0A0L8RJG9_SACEU

29. 3-isopropylmalate dehydrogenase (r_0061), EC 1.1.1.85
   (2R,3S)-3-isopropylmalate + NAD -> (2S)-2-isopropyl-3-oxosuccinate + H+ + NADH  (cytoplasm)
   Genes: A0A0L8RMZ4_SACEU

30. 2-oxo-4-methyl-3-carboxypentanoate decarboxylation (r_0029), EC 2.6.1.42
   (2S)-2-isopropyl-3-oxosuccinate + H+ -> 4-methyl-2-oxopentanoate + CO2  (cytoplasm)
   Genes: A0A0L8RIJ8_SACEU or A0A0L8RHA7_SACEU

31. leucine transaminase (r_0699), EC 2.6.1.42
   2-oxoglutarate + L-leucine <-> 4-methyl-2-oxopentanoate + L-glutamate  (cytoplasm)
   Genes: A0A0L8RIJ8_SACEU or A0A0L8RHA7_SACEU

32. 2-aminoadipate transaminase (r_0018), EC 2.6.1.39, 2.6.1.57, 2.6.1.7
   2-oxoadipic acid + L-glutamate <-> 2-oxoglutarate + L-2-aminoadipate  (cytoplasm)
   Genes: A0A0L8RLT0_SACEU or A0A0L8RIQ0_SACEU or A0A0L8RGJ0_SACEU

33. aspartate transaminase (r_0216), EC 2.6.1.1
   2-oxoglutarate + L-aspartate <-> L-glutamate + oxaloacetate  (cytoplasm)
   Genes: A0A0L8REV9_SACEU or A0A0L8RFL6_SACEU

34. glutamate 5-kinase (r_0468), EC 2.7.2.11
   ATP + L-glutamate -> ADP + L-gamma-glutamyl phosphate  (cytoplasm)
   Genes: A0A0L8RHX0_SACEU or A0A0L8RNW2_SACEU

35. glutamate-5-semialdehyde dehydrogenase (r_0473), EC 1.2.1.41
   H+ + L-gamma-glutamyl phosphate + NADPH -> L-glutamic 5-semialdehyde + NADP(+) + phosphate  (cytoplasm)
   Genes: A0A0L8RBH3_SACEU

36. isocitrate dehydrogenase (NADP) (r_0659), EC 1.1.1.42
   isocitrate + NADP(+) -> 2-oxoglutarate + CO2 + NADPH  (cytoplasm)
   Genes: A0A0L8RER2_SACEU or A0A0L8RD82_SACEU or A0A0L8RMC1_SACEU

37. glutamate synthase (NADH2) (r_0472), EC 1.4.1.14
   2-oxoglutarate + H+ + L-glutamine + NADH -> 2 L-glutamate + NAD  (cytoplasm)
   Genes: A0A0L8RLA5_SACEU

38. glutamine synthetase (r_0476), EC 6.3.1.2
   ammonium + ATP + L-glutamate -> ADP + H+ + L-glutamine + phosphate  (cytoplasm)
   Genes: A0A0L8RA64_SACEU

39. anthranilate synthase (r_0203), EC 4.1.3.27
   chorismate + L-glutamine -> anthranilate + H+ + L-glutamate + pyruvate  (cytoplasm)
   Genes: A0A0L8RLL5_SACEU and A0A0L8RFD8_SACEU

40. anthranilate phosphoribosyltransferase (r_0202), EC 2.4.2.18
   anthranilate + PRPP -> diphosphate + N-(5-phospho-beta-D-ribosyl)anthranilate  (cytoplasm)
   Genes: A0A0L8RPW2_SACEU

41. phosphoribosylanthranilate isomerase (r_0913), EC 5.3.1.24
   N-(5-phospho-beta-D-ribosyl)anthranilate -> 1-(2-carboxyphenylamino)-1-deoxy-D-ribulose 5-phosphate  (cytoplasm)
   Genes: A0A0L8RLK3_SACEU

42. indole-3-glycerol-phosphate synthase (r_0566), EC 4.1.1.48, 4.1.3.27
   1-(2-carboxyphenylamino)-1-deoxy-D-ribulose 5-phosphate + H+ -> 1-C-(indol-3-yl)glycerol 3-phosphate + CO2 + H2O  (cytoplasm)
   Genes: A0A0L8RFD8_SACEU

43. tryptophan synthase (indoleglycerol phosphate) (r_1055), EC 4.2.1.20
   1-C-(indol-3-yl)glycerol 3-phosphate + L-serine -> glyceraldehyde 3-phosphate + H2O + L-tryptophan  (cytoplasm)
   Genes: A0A0L8RJY3_SACEU

44. fructose-bisphosphate aldolase (r_0450), EC 4.1.2.13
   D-fructose 1,6-bisphosphate <-> dihydroxyacetone phosphate + glyceraldehyde 3-phosphate  (cytoplasm)
   Genes: A0A0L8RGD7_SACEU

45. D-fructose 1-phosphate D-glyceraldehyde-3-phosphate-lyase (r_0322), EC 4.1.2.13
   D-fructose 1-phosphate <-> D-glyceraldehyde + dihydroxyacetone phosphate  (cytoplasm)
   Genes: A0A0L8RGD7_SACEU

46. sedoheptulose 1,7-bisphosphate D-glyceraldehyde-3-phosphate-lyase (r_0990), EC 4.1.2.13
   sedoheptulose 1,7-bisphosphate <-> D-erythrose 4-phosphate + dihydroxyacetone phosphate  (cytoplasm)
   Genes: A0A0L8RGD7_SACEU

47. 3-deoxy-D-arabino-heptulosonate 7-phosphate synthetase (r_0042), EC 2.5.1.54
   D-erythrose 4-phosphate + H2O + phosphoenolpyruvate -> 7-phospho-2-dehydro-3-deoxy-D-arabino-heptonic acid + phosphate  (cytoplasm)
   Genes: A0A0L8RNZ6_SACEU

48. 3-dehydroquinate synthase (r_0040), EC 1.1.1.25, 2.5.1.19, 2.7.1.71, 4.2.1.10, 4.2.3.4
   7-phospho-2-dehydro-3-deoxy-D-arabino-heptonic acid -> 3-dehydroquinate + phosphate  (cytoplasm)
   Genes: A0A0L8RNF2_SACEU

49. 3-dehydroquinate dehydratase (r_0039), EC 1.1.1.25, 2.5.1.19, 2.7.1.71, 4.2.1.10, 4.2.3.4
   3-dehydroquinate -> 3-dehydroshikimate + H2O  (cytoplasm)
   Genes: A0A0L8RNF2_SACEU

50. shikimate dehydrogenase (r_0996), EC 1.1.1.25, 2.5.1.19, 2.7.1.71, 4.2.1.10, 4.2.3.4
   3-dehydroshikimate + H+ + NADPH -> NADP(+) + shikimate  (cytoplasm)
   Genes: A0A0L8RNF2_SACEU

51. shikimate kinase (r_0997), EC 1.1.1.25, 2.5.1.19, 2.7.1.71, 4.2.1.10, 4.2.3.4
   ATP + shikimate -> 3-phosphoshikimic acid + ADP + H+  (cytoplasm)
   Genes: A0A0L8RNF2_SACEU

52. 3-phosphoshikimate 1-carboxyvinyltransferase (r_0065), EC 1.1.1.25, 2.5.1.19, 2.7.1.71, 4.2.1.10, 4.2.3.4
   3-phosphoshikimic acid + phosphoenolpyruvate -> 5-O-(1-carboxyvinyl)-3-phosphoshikimic acid + phosphate  (cytoplasm)
   Genes: A0A0L8RNF2_SACEU

53. chorismate synthase (r_0279), EC 4.2.3.5
   5-O-(1-carboxyvinyl)-3-phosphoshikimic acid -> chorismate + phosphate  (cytoplasm)
   Genes: A0A0L8RIW7_SACEU

54. chorismate mutase (r_0278), EC 5.4.99.5
   chorismate -> prephenate  (cytoplasm)
   Genes: A0A0L8RA75_SACEU

55. prephenate dehydratase (r_0938), EC 4.2.1.51
   H+ + prephenate -> CO2 + H2O + keto-phenylpyruvate  (cytoplasm)
   Genes: A0A0L8RBN1_SACEU

56. phenylalanine transaminase (r_0851), EC 2.6.1.39, 2.6.1.57
   2-oxoglutarate + L-phenylalanine <-> keto-phenylpyruvate + L-glutamate  (cytoplasm)
   Genes: A0A0L8RIQ0_SACEU

57. histidinol-phosphate transaminase (r_0538), EC 2.6.1.9
   3-(imidazol-4-yl)-2-oxopropyl dihydrogen phosphate + L-glutamate -> 2-oxoglutarate + L-histidinol phosphate  (cytoplasm)
   Genes: A0A0L8RH64_SACEU

58. isoleucine transaminase (r_0663), EC 2.6.1.42
   2-oxoglutarate + L-isoleucine <-> (S)-3-methyl-2-oxopentanoate + L-glutamate  (cytoplasm)
   Genes: A0A0L8RIJ8_SACEU or A0A0L8RHA7_SACEU

59. phosphoserine transaminase (r_0918), EC 2.6.1.52
   3-phospho-hydroxypyruvate + L-glutamate -> 2-oxoglutarate + 3-phospho-serine  (cytoplasm)
   Genes: A0A0L8RB80_SACEU

60. L-erythro-4-hydroxyglutamate:2-oxoglutarate aminotransferase (r_0681), EC 2.6.1.1
   2-oxoglutarate + erythro-4-hydroxy-L-glutamic acid -> 4-hydroxy-2-oxoglutarate + L-glutamate  (cytoplasm)
   Genes: A0A0L8REV9_SACEU

61. saccharopine dehydrogenase (NADP, L-glutamate forming) (r_0989), EC 1.5.1.10
   H+ + L-allysine + L-glutamate + NADPH -> H2O + L-saccharopine + NADP(+)  (cytoplasm)
   Genes: A0A0L8RDD0_SACEU

62. saccharopine dehydrogenase (NAD, L-lysine forming) (r_0988), EC 1.5.1.7
   H2O + L-saccharopine + NAD -> 2-oxoglutarate + H+ + L-lysine + NADH  (cytoplasm)
   Genes: A0A0L8RIA8_SACEU

63. tryptophan transaminase (r_1056), EC 2.6.1.39, 2.6.1.57
   2-oxoglutarate + L-tryptophan -> indole-3-pyruvate + L-glutamate  (cytoplasm)
   Genes: A0A0L8RIQ0_SACEU

64. tyrosine transaminase (r_1063), EC 2.6.1.39, 2.6.1.57
   3-(4-hydroxyphenyl)pyruvate + L-glutamate <-> 2-oxoglutarate + L-tyrosine  (cytoplasm)
   Genes: A0A0L8RIQ0_SACEU

65. valine transaminase (r_1087), EC 2.6.1.42
   2-oxoglutarate + L-valine <-> 3-methyl-2-oxobutanoate + L-glutamate  (cytoplasm)
   Genes: A0A0L8RIJ8_SACEU or A0A0L8RHA7_SACEU

66. 2-isopropylmalate synthase (r_0024), EC 2.3.3.13
   3-methyl-2-oxobutanoate + acetyl-CoA + H2O -> 2-isopropylmalate + CoA + H+  (cytoplasm)
   Genes: A0A0L8RC84_SACEU or A0A0L8RC84_SACEU

67. phosphoserine phosphatase (L-serine) (r_0917), EC 3.1.3.3
   3-phospho-serine + H2O -> L-serine + phosphate  (cytoplasm)
   Genes: A0A0L8RJM1_SACEU

68. cystathionine beta-synthase (r_0309), EC 4.2.1.22
   L-homocysteine + L-serine -> H2O + L-cystathionine  (cytoplasm)
   Genes: A0A0L8RJL9_SACEU

69. cystathionine b-lyase (r_0308), EC 4.4.1.8
   H2O + L-cystathionine -> ammonium + L-homocysteine + pyruvate  (cytoplasm)
   Genes: A0A0L8RL38_SACEU or A0A0L8RIL7_SACEU

70. 5-methyltetrahydropteroyltriglutamate-homocysteine S-methyltransferase (r_0085), EC 2.1.1.14
   5-methyltetrahydropteroyltri-L-glutamic acid + L-homocysteine -> L-methionine + tetrahydropteroyltri-L-glutamic acid  (cytoplasm)
   Genes: A0A0L8RL15_SACEU

71. methionine adenosyltransferase (r_0726), EC 2.5.1.6
   ATP + H2O + L-methionine -> diphosphate + phosphate + S-adenosyl-L-methionine  (cytoplasm)
   Genes: A0A0L8RPE2_SACEU or A0A0L8RPE2_SACEU

72. methionine synthase (r_0727), EC 2.1.1.14
   5-methyltetrahydrofolate + L-homocysteine -> H+ + L-methionine + THF  (cytoplasm)
   Genes: A0A0L8RL15_SACEU

73. glycine hydroxymethyltransferase (r_0502), EC 2.1.2.1
   L-serine + THF <-> 5,10-methylenetetrahydrofolate + H2O + L-glycine  (cytoplasm)
   Genes: A0A0L8REY7_SACEU or A0A0L8RM77_SACEU

74. pyruvate carboxylase (r_0958), EC 6.4.1.1
   ATP + bicarbonate + pyruvate -> ADP + H+ + oxaloacetate + phosphate  (cytoplasm)
   Genes: A0A0L8RM48_SACEU or A0A0L8RM48_SACEU

75. cystathionine g-lyase (r_0310), EC 4.4.1.1
   H2O + L-cystathionine -> 2-oxobutanoate + ammonium + L-cysteine  (cytoplasm)
   Genes: A0A0L8RPK9_SACEU

76. cystathionine gamma-synthase (r_0311), EC 2.5.1.48
   L-cysteine + O-acetyl-L-homoserine -> acetate + H+ + L-cystathionine  (cytoplasm)
   Genes: A0A0L8RGX3_SACEU or A0A0L8RE04_SACEU or A0A0L8RCV7_SACEU

77. O-succinylhomoserine lyase (L-cysteine) (r_0815), EC 4.4.1.1
   L-cysteine + O-succinyl-L-homoserine <-> H+ + L-cystathionine + succinate  (cytoplasm)
   Genes: A0A0L8RPK9_SACEU or A0A0L8RGX3_SACEU or A0A0L8RE04_SACEU or A0A0L8RCV7_SACEU

78. L-serine deaminase (r_0689), EC 4.3.1.17, 4.3.1.19
   L-serine -> ammonium + pyruvate  (cytoplasm)
   Genes: Saccharomyces_eubayanus@Seq_811

79. transaldolase (r_1048), EC 2.2.1.2
   glyceraldehyde 3-phosphate + sedoheptulose 7-phosphate <-> D-erythrose 4-phosphate + D-fructose 6-phosphate  (cytoplasm)
   Genes: A0A0L8RFM6_SACEU

80. transketolase 2 (r_1050), EC 2.2.1.1
   D-erythrose 4-phosphate + D-xylulose 5-phosphate <-> D-fructose 6-phosphate + glyceraldehyde 3-phosphate  (cytoplasm)
   Genes: A0A0L8RB04_SACEU or A0A0L8RMP7_SACEU

81. phosphofructokinase (r_0886), EC 2.7.1.11
   ATP + D-fructose 6-phosphate -> ADP + D-fructose 1,6-bisphosphate + H+  (cytoplasm)
   Genes: A0A0L8RDL9_SACEU or A0A0L8RK73_SACEU

82. glyceraldehyde-3-phosphate dehydrogenase (r_0486), EC 1.2.1.12
   glyceraldehyde 3-phosphate + NAD + phosphate <-> 1,3-bisphospho-D-glycerate + H+ + NADH  (cytoplasm)
   Genes: A0A0L8RJP2_SACEU or A0A0L8RJP2_SACEU or A0A0L8RJP2_SACEU

83. diphosphoglyceromutase (r_0356), EC 5.4.2.11
   1,3-bisphospho-D-glycerate <-> 2,3-bisphospho-D-glyceric acid + H+  (cytoplasm)
   Genes: A0A0L8RFH9_SACEU

84. phosphoglycerate kinase (r_0892), EC 2.7.2.3
   1,3-bisphospho-D-glycerate + ADP <-> 3-phosphonato-D-glycerate(3-) + ATP  (cytoplasm)
   Genes: A0A0L8RNG0_SACEU

85. phosphoglycerate dehydrogenase (r_0891), EC 1.1.1.399, 1.1.1.95
   3-phosphonato-D-glycerate(3-) + NAD -> 3-phospho-hydroxypyruvate + H+ + NADH  (cytoplasm)
   Genes: A0A0L8RLJ9_SACEU or A0A0L8RLJ9_SACEU

86. phosphoglycerate mutase (r_0893), EC 5.4.2.11
   3-phosphonato-D-glycerate(3-) <-> 2-phospho-D-glyceric acid  (cytoplasm)
   Genes: A0A0L8RBJ9_SACEU or A0A0L8RFH9_SACEU

87. enolase (r_0366), EC 4.2.1.11
   2-phospho-D-glyceric acid <-> H2O + phosphoenolpyruvate  (cytoplasm)
   Genes: A0A0L8RKR9_SACEU or A0A0L8RKR9_SACEU

88. pyruvate kinase (r_0962), EC 2.7.1.40
   ADP + H+ + phosphoenolpyruvate -> ATP + pyruvate  (cytoplasm)
   Genes: A0A0L8RPI4_SACEU or A0A0L8RBL2_SACEU

89. transketolase 1 (r_1049), EC 2.2.1.1
   D-xylulose 5-phosphate + ribose-5-phosphate <-> glyceraldehyde 3-phosphate + sedoheptulose 7-phosphate  (cytoplasm)
   Genes: A0A0L8RB04_SACEU or A0A0L8RMP7_SACEU

90. triose-phosphate isomerase (r_1054), EC 5.3.1.1
   dihydroxyacetone phosphate <-> glyceraldehyde 3-phosphate  (cytoplasm)
   Genes: A0A0L8RMW5_SACEU

91. phosphofructokinase (s7p) (r_0887), EC 2.7.1.11
   ATP + sedoheptulose 7-phosphate -> ADP + H+ + sedoheptulose 1,7-bisphosphate  (cytoplasm)
   Genes: A0A0L8RDL9_SACEU or A0A0L8RK73_SACEU

92. sedoheptulose bisphosphatase (r_2126), EC 3.1.3.37
   sedoheptulose 1,7-bisphosphate -> phosphate + sedoheptulose 7-phosphate  (cytoplasm)
   Genes: A0A0L8RG52_SACEU

93. Imidazole-glycerol-3-phosphate synthase (r_0563), EC 2.4.2.-, 4.1.3.-
   5-[(5-phospho-1-deoxy-D-ribulos-1-ylamino)methylideneamino]-1-(5-phospho-D-ribosyl)imidazole-4-carboxamide + L-glutamine -> AICAR + D-erythro-1-(imidazol-4-yl)glycerol 3-phosphate + H+ + L-glutamate  (cytoplasm)
   Genes: A0A0L8RM65_SACEU

94. imidazoleglycerol-phosphate dehydratase (r_0564), EC 4.2.1.19
   D-erythro-1-(imidazol-4-yl)glycerol 3-phosphate -> 3-(imidazol-4-yl)-2-oxopropyl dihydrogen phosphate + H2O  (cytoplasm)
   Genes: A0A0L8RBD4_SACEU

95. 4-hydroxy-L-threonine synthase (r_0069), EC 4.2.3.1
   4-(phosphonooxy)-L-threonine + H2O -> 4-hydroxy-L-threonine + phosphate  (cytoplasm)
   Genes: A0A0L8RMP3_SACEU or A0A0L8RNI5_SACEU

96. aspartate kinase (r_0215), EC 2.7.2.4
   ATP + L-aspartate -> 4-phospho-L-aspartate + ADP  (cytoplasm)
   Genes: A0A0L8RLG6_SACEU

97. aspartate-semialdehyde dehydrogenase (r_0219), EC 1.2.1.11
   4-phospho-L-aspartate + H+ + NADPH -> L-aspartate 4-semialdehyde + NADP(+) + phosphate  (cytoplasm)
   Genes: A0A0L8RNF4_SACEU

98. homoserine dehydrogenase (NADH) (r_0546), EC 1.1.1.3
   H+ + L-aspartate 4-semialdehyde + NADH -> L-homoserine + NAD  (cytoplasm)
   Genes: A0A0L8RGY3_SACEU

99. homoserine kinase (r_0548), EC 2.7.1.39
   ATP + L-homoserine -> ADP + H+ + O-phospho-L-homoserine  (cytoplasm)
   Genes: A0A0L8RIT4_SACEU

100. threonine synthase (r_1041), EC 4.2.3.1
   H2O + O-phospho-L-homoserine -> L-threonine + phosphate  (cytoplasm)
   Genes: A0A0L8RMP3_SACEU or A0A0L8RNI5_SACEU

101. L-threonine deaminase (r_0692), EC 4.3.1.17, 4.3.1.19
   L-threonine -> 2-oxobutanoate + ammonium  (cytoplasm)
   Genes: Saccharomyces_eubayanus@Seq_811

102. threonine aldolase (r_1040), EC 4.1.2.48
   L-threonine -> acetaldehyde + L-glycine  (cytoplasm)
   Genes: A0A0L8RK91_SACEU

103. homoserine dehydrogenase (NADP) (r_0547), EC 1.1.1.3
   H+ + L-aspartate 4-semialdehyde + NADPH -> L-homoserine + NADP(+)  (cytoplasm)
   Genes: A0A0L8RGY3_SACEU

104. citrate synthase (r_0300), EC 2.3.3.1
   acetyl-CoA + H2O + oxaloacetate -> citrate + CoA + H+  (mitochondrion)
   Genes: A0A0L8RMK6_SACEU or A0A0L8RAV3_SACEU or A0A0L8RMK6_SACEU

105. citrate to cis-aconitate(3-) (r_0302), EC 4.2.1.3
   citrate <-> cis-aconitate + H2O  (mitochondrion)
   Genes: A0A0L8REX6_SACEU or A0A0L8RGC2_SACEU

106. cis-aconitate(3-) to isocitrate (r_0280), EC 4.2.1.3
   cis-aconitate + H2O <-> isocitrate  (mitochondrion)
   Genes: A0A0L8REX6_SACEU or A0A0L8RGC2_SACEU

107. isocitrate dehydrogenase (NAD+) (r_0658), EC 1.1.1.41
   isocitrate + NAD -> 2-oxoglutarate + CO2 + NADH  (mitochondrion)
   Genes: A0A0L8RCD1_SACEU and A0A0L8RB32_SACEU

108. citrate to cis-aconitate(3-), cytoplasmic (r_0303), EC 4.2.1.3
   citrate <-> cis-aconitate + H2O  (cytoplasm)
   Genes: A0A0L8REX6_SACEU or A0A0L8RGC2_SACEU

109. cis-aconitate(3-) to isocitrate (r_2305), EC 4.2.1.3
   cis-aconitate + H2O <-> isocitrate  (cytoplasm)
   Genes: A0A0L8REX6_SACEU or A0A0L8RGC2_SACEU

110. cysteine synthase (r_0312), EC 2.5.1.47, 2.5.1.49
   hydrogen sulfide + O-acetyl-L-serine -> acetate + H+ + L-cysteine  (cytoplasm)
   Genes: A0A0L8REW1_SACEU

111. glycine hydroxymethyltransferase (r_0503), EC 2.1.2.1
   L-serine + THF <-> 5,10-methylenetetrahydrofolate + H2O + L-glycine  (mitochondrion)
   Genes: A0A0L8REY7_SACEU or A0A0L8RM77_SACEU

112. histidinol dehydrogenase (r_0536), EC 1.1.1.23, 3.5.4.19, 3.6.1.31
   H2O + L-histidinol + 2 NAD -> 3 H+ + L-histidine + 2 NADH  (cytoplasm)
   Genes: A0A0L8RMY7_SACEU

113. homocitrate synthase (r_0543), EC 2.3.3.14
   2-oxoglutarate + acetyl-CoA + H2O -> CoA + H+ + homocitrate  (nucleus)
   Genes: A0A0L8RL97_SACEU or A0A0L8RM32_SACEU

114. isocitrate dehydrogenase (NADP+), peroxisomal (r_0661), EC 1.1.1.42
   isocitrate + NADP(+) -> 2-oxoglutarate + CO2 + NADPH  (peroxisome)
   Genes: A0A0L8RER2_SACEU or A0A0L8RD82_SACEU or A0A0L8RMC1_SACEU

115. aspartate transaminase (r_0218), EC 2.6.1.1
   2-oxoglutarate + L-aspartate <-> L-glutamate + oxaloacetate  (peroxisome)
   Genes: A0A0L8REV9_SACEU

116. tyrosine transaminase (r_1065), EC 2.6.1.1
   3-(4-hydroxyphenyl)pyruvate + L-glutamate -> 2-oxoglutarate + L-tyrosine  (peroxisome)
   Genes: A0A0L8REV9_SACEU

117. L-erythro-4-hydroxyglutamate:2-oxoglutarate aminotransferase (r_0683), EC 2.6.1.1
   2-oxoglutarate + erythro-4-hydroxy-L-glutamic acid -> 4-hydroxy-2-oxoglutarate + L-glutamate  (peroxisome)
   Genes: A0A0L8REV9_SACEU

118. citrate synthase, peroxisomal (r_0301), EC 2.3.3.16
   acetyl-CoA + H2O + oxaloacetate -> citrate + CoA + H+  (peroxisome)
   Genes: A0A0L8RMK6_SACEU or A0A0L8RMK6_SACEU

119. L-allo-threonine aldolase (r_0675), EC 4.1.2.48
   L-allothreonine -> acetaldehyde + L-glycine  (cytoplasm)
   Genes: A0A0L8RK91_SACEU

120. L-threonine deaminase (r_0693), EC 4.3.1.19
   L-threonine -> 2-oxobutanoate + ammonium  (mitochondrion)
   Genes: A0A0L8RLL0_SACEU

121. O-acetylhomoserine (thiol)-lyase (r_0812), EC 2.5.1.47, 2.5.1.49
   methanethiol + O-acetyl-L-homoserine -> acetate + H+ + L-methionine  (cytoplasm)
   Genes: A0A0L8REW1_SACEU

122. O-acetylhomoserine (thiol)-lyase (r_0813), EC 2.5.1.47, 2.5.1.49
   hydrogen sulfide + O-acetyl-L-homoserine -> acetate + H+ + L-homocysteine  (cytoplasm)
   Genes: A0A0L8REW1_SACEU

123. ribose-5-phosphate isomerase (r_0982), EC 5.3.1.6
   D-ribulose 5-phosphate <-> ribose-5-phosphate  (cytoplasm)
   Genes: A0A0L8RAW9_SACEU

124. phosphoribosylpyrophosphate synthetase (r_0916), EC 2.7.6.1
   ATP + ribose-5-phosphate -> AMP + H+ + PRPP  (cytoplasm)
   Genes: (A0A0L8RMU7_SACEU and A0A0L8RHU8_SACEU) or (A0A0L8RMU7_SACEU and A0A0L8RHU8_SACEU) or (A0A0L8RFG0_SACEU and A0A0L8RMU7_SACEU) or (A0A0L8RFG0_SACEU and A0A0L8RMU7_SACEU) or (A0A0L8RFG0_SACEU and A0A0L8RAQ2_SACEU)

125. ATP phosphoribosyltransferase (r_0225), EC 2.4.2.17
   ATP + PRPP -> 5-phosphoribosyl-ATP + diphosphate  (cytoplasm)
   Genes: A0A0L8RKM6_SACEU

126. phosphoribosyl-ATP pyrophosphatase (r_0910), EC 1.1.1.23, 3.5.4.19, 3.6.1.31
   5-phosphoribosyl-ATP + H2O -> 1-(5-phosphoribosyl)-5'-AMP + diphosphate + H+  (cytoplasm)
   Genes: A0A0L8RMY7_SACEU

127. phosphoribosyl-AMP cyclohydrolase (r_0909), EC 1.1.1.23, 3.5.4.19, 3.6.1.31
   1-(5-phosphoribosyl)-5'-AMP + H2O -> 1-(5-phospho-D-ribosyl)-5-[(5-phospho-D-ribosylamino)methylideneamino]imidazole-4-carboxamide  (cytoplasm)
   Genes: A0A0L8RMY7_SACEU

128. 1-(5-phosphoribosyl)-5-[(5-phosphoribosylamino)methylideneamino)imidazole-4-carboxamide isomerase (r_0007), EC 5.3.1.16
   1-(5-phospho-D-ribosyl)-5-[(5-phospho-D-ribosylamino)methylideneamino]imidazole-4-carboxamide -> 5-[(5-phospho-1-deoxy-D-ribulos-1-ylamino)methylideneamino]-1-(5-phospho-D-ribosyl)imidazole-4-carboxamide  (cytoplasm)
   Genes: A0A0L8RHA8_SACEU

129. ribulose 5-phosphate 3-epimerase (r_0984), EC 5.1.3.1
   D-ribulose 5-phosphate <-> D-xylulose 5-phosphate  (cytoplasm)
   Genes: A0A0L8RGC0_SACEU

130. arginase (r_0206), EC 3.5.3.1
   H2O + L-arginine -> ornithine + urea  (cytoplasm)
   Genes: A0A0L8R9T4_SACEU

131. ornithine carbamoyltransferase (r_0816), EC 2.1.3.3
   carbamoyl phosphate + ornithine -> H+ + L-citrulline + phosphate  (cytoplasm)
   Genes: A0A0L8RGL3_SACEU

132. argininosuccinate synthase (r_0208), EC 6.3.4.5
   ATP + L-aspartate + L-citrulline <-> (N(omega)-L-arginino)succinic acid + AMP + diphosphate + H+  (cytoplasm)
   Genes: A0A0L8RIK0_SACEU

133. argininosuccinate lyase (r_0207), EC 4.3.2.1
   (N(omega)-L-arginino)succinic acid <-> fumarate + L-arginine  (cytoplasm)
   Genes: A0A0L8RI93_SACEU or A0A0L8RIS7_SACEU

Genes: A0A0L8RHA8_SACEU, A0A0L8RMZ9_SACEU, A0A0L8RDY9_SACEU, A0A0L8RLT0_SACEU, A0A0L8RIQ0_SACEU, A0A0L8RGJ0_SACEU, A0A0L8RNZ6_SACEU, A0A0L8RJG9_SACEU, A0A0L8RC84_SACEU, A0A0L8RP21_SACEU, A0A0L8RAV3_SACEU, A0A0L8RIJ8_SACEU, A0A0L8RHA7_SACEU, A0A0L8RNF2_SACEU, A0A0L8RMZ4_SACEU, A0A0L8RMP3_SACEU, A0A0L8RNI5_SACEU, A0A0L8RL15_SACEU, A0A0L8RF71_SACEU, A0A0L8RKI9_SACEU, A0A0L8RHM4_SACEU, A0A0L8RPW2_SACEU, A0A0L8RLL5_SACEU, A0A0L8RFD8_SACEU, A0A0L8R9T4_SACEU, A0A0L8RI93_SACEU, A0A0L8RIS7_SACEU, A0A0L8RIK0_SACEU, A0A0L8RLG6_SACEU, A0A0L8REV9_SACEU, A0A0L8RFL6_SACEU, A0A0L8RNF4_SACEU, A0A0L8RKM6_SACEU, A0A0L8RA75_SACEU, A0A0L8RIW7_SACEU, A0A0L8REX6_SACEU, A0A0L8RGC2_SACEU, A0A0L8RMK6_SACEU, A0A0L8RL38_SACEU, A0A0L8RIL7_SACEU, A0A0L8RJL9_SACEU, A0A0L8RPK9_SACEU, A0A0L8RGX3_SACEU, A0A0L8RE04_SACEU, A0A0L8RCV7_SACEU, A0A0L8REW1_SACEU, A0A0L8RGD7_SACEU, A0A0L8RGQ5_SACEU, A0A0L8RFH9_SACEU, A0A0L8RKR9_SACEU, A0A0L8RHX0_SACEU, A0A0L8RNW2_SACEU, A0A0L8RLA5_SACEU, A0A0L8RBH3_SACEU, A0A0L8RA64_SACEU, A0A0L8RJP2_SACEU, A0A0L8REY7_SACEU, A0A0L8RM77_SACEU, A0A0L8RMY7_SACEU, A0A0L8RH64_SACEU, A0A0L8RL97_SACEU, A0A0L8RM32_SACEU, A0A0L8RH84_SACEU, A0A0L8RGY3_SACEU, A0A0L8RIT4_SACEU, A0A0L8RM65_SACEU, A0A0L8RBD4_SACEU, A0A0L8RCD1_SACEU, A0A0L8RB32_SACEU, A0A0L8RER2_SACEU, A0A0L8RD82_SACEU, A0A0L8RMC1_SACEU, A0A0L8RF17_SACEU, A0A0L8RNB5_SACEU, A0A0L8RK91_SACEU, Saccharomyces_eubayanus@Seq_811, A0A0L8RLL0_SACEU, A0A0L8RPE2_SACEU, A0A0L8RGI0_SACEU, A0A0L8RD81_SACEU, A0A0L8RGL3_SACEU, A0A0L8RDL9_SACEU, A0A0L8RK73_SACEU, A0A0L8RLJ9_SACEU, A0A0L8RNG0_SACEU, A0A0L8RBJ9_SACEU, A0A0L8RLK3_SACEU, A0A0L8RMU7_SACEU, A0A0L8RHU8_SACEU, A0A0L8RFG0_SACEU, A0A0L8RAQ2_SACEU, A0A0L8RJM1_SACEU, A0A0L8RB80_SACEU, A0A0L8RBN1_SACEU, A0A0L8RM48_SACEU, A0A0L8RPI4_SACEU, A0A0L8RBL2_SACEU, A0A0L8RAW9_SACEU, A0A0L8RGC0_SACEU, A0A0L8RIA8_SACEU, A0A0L8RDD0_SACEU, A0A0L8RFM6_SACEU, A0A0L8RB04_SACEU, A0A0L8RMP7_SACEU, A0A0L8RMW5_SACEU, A0A0L8RJY3_SACEU, A0A0L8RG52_SACEU